# Chromatin organisation > post-translational histone modification > histone deacetylation > SIRTUIN histone deacetylase

Organism: Zostera marina
Source: MapMan bin assignment (PLAZA 5.0)

Genes assigned to this bin (2):
- Zosma04g23740
- Zosma03g03910

Identifier: 12.3.2.3
Parent bin: Chromatin organisation > post-translational histone modification > histone deacetylation
